# Paecilomyces niveus CO7 v1.0 (Bysni1)

Carbohydrate-active enzymes of this genome, by CAZy family (JGI protein ids).
Taxonomy ID: 5093
Lineage: cellular organisms; Eukaryota; Opisthokonta; Fungi; Dikarya; Ascomycota; saccharomyceta; Pezizomycotina; leotiomyceta; Eurotiomycetes; Eurotiomycetidae; Eurotiales; Thermoascaceae; Paecilomyces
PMID: 29930063
Glycoside Hydrolases (GH) in 199 proteins; GlycosylTransferases (GT) in 99 proteins; Polysaccharide Lyases (PL) in 3 proteins; Carbohydrate Esterases (CE) in 15 proteins; Auxiliary Activitys (AA) in 55 proteins; Carbohydrate-Binding Modules (CBM) in 45 proteins

GH1 (3): 43099; 84231; 61747
GH2 (3): 70042; 38847; 76260
GH3 (14): 43463; 78824; 82781; 49390; 76561; 81497; 63855; 56895; 77376; 76491; 54323; 79445; 71821; 39294
GH5 (9): 40243; 38500; 69940; 74310; 38871; 67067; 67018; 62695; 67762
GH10 (1): 70988
GH11 (2): 61979; 80372
GH12 (1): 56594
GH13 (11): 80317; 55189; 55865; 67351; 51951; 54187; 91843; 55197; 42221; 45149; 48628
GH13+GH133 (1): 78465
GH13+GT5 (3): 77749; 55882; 81340
GH15 (2): 43742; 51733
GH15+CBM20 (1): 51955
GH16 (11): 41078; 83123; 74197; 71728; 62154; 88478; 67191; 42173; 52128; 72189; 64795
GH17 (4): 88434; 84271; 45591; 71557
GH18 (10): 70641; 50052; 65227; 54820; 37355; 43082; 32340; 84304; 49819; 64482
GH18+CBM18+GH18 (1): 50228
GH20 (2): 65732; 61234
GH25 (1): 54501
GH27 (1): 62683
GH27+CBM13 (1): 53789
GH28 (6): 69456; 82531; 53929; 90925; 43884; 66138
GH29 (1): 66056
GH31 (4): 63762; 77233; 59973; 50076
GH32 (1): 48968
GH33 (1): 63887
GH35 (2): 65099; 55311
GH36 (1): 79324
GH37 (1): 88396
GH38 (1): 44707
GH43 (6): 69867; 38788; 85974; 55095; 60500; 56838
GH43+CBM32 (1): 61477
GH43+CBM91 (1): 43161
GH47 (6): 77108; 53337; 53474; 51918; 58664; 43166
GH51 (1): 60194
GH53 (1): 71184
GH54+CBM42 (1): 81550
GH55 (6): 81398; 73037; 42719; 61070; 78128; 90813
GH63 (1): 49790
GH64 (1): 83818
GH65 (2): 46877; 77031
GH67 (1): 86408
GH71 (5): 64115; 54168; 68589; 15466; 66906
GH71+CBM24 (2): 79447; 79694
GH71+CBM24+CBM24+CBM24 (2): 84620; 59901
GH71+CBM24+CBM24+CBM24+CBM24 (3): 52810; 51554; 81135
GH72 (3): 81432; 85789; 55739
GH72+CBM43 (4): 68444; 60911; 53443; 90958
GH75 (1): 75265
GH76 (7): 76136; 87917; 44039; 84245; 76706; 90934; 68459
GH78 (6): 80971; 81246; 40304; 38471; 45496; 48206
GH79 (2): 40677; 78984
GH81 (1): 84751
GH89 (1): 56212
GH92 (4): 64366; 59474; 73094; 76778
GH93 (1): 51488
GH105 (1): 56715
GH114 (1): 65029
GH125 (1): 40166
GH128 (1): 73786
GH132 (2): 53544; 83508
GH134 (1): 67525
GH135 (1): 84924
GH154 (1): 37850
GHnc (7): 42260; 84569; 86407; 81801; 63351; 67608; 41265
GT1 (11): 72882; 70780; 65782; 60307; 75464; 88722; 67796; 66814; 83358; 81870; 68990
GT2 (15): 71530; 76403; 79022; 79753; 40609; 53237; 46833; 69466; 79187; 71561; 73019; 88922; 41530; 54391; 64027
GT3 (1): 71252
GT4 (6): 46897; 62597; 74270; 79886; 68509; 58555
GT5 (1): 80249
GT8 (5): 76020; 91594; 77439; 65067; 59218
GT15 (3): 76054; 38017; 37957
GT20 (6): 57743; 75997; 69448; 86424; 47608; 85596
GT21 (1): 67844
GT22 (4): 47147; 63866; 90025; 90084
GT24 (1): 49993
GT31 (2): 51916; 52680
GT32 (4): 79829; 55524; 63702; 73281
GT33 (1): 50903
GT34 (2): 76638; 38684
GT35 (1): 41331
GT39 (3): 53621; 78971; 46380
GT41 (1): 76904
GT48 (1): 77924
GT50 (1): 70031
GT57 (2): 66674; 51691
GT58 (1): 39664
GT59 (1): 82638
GT62 (3): 69540; 68087; 81799
GT66 (1): 56116
GT69 (3): 70510; 45756; 64429
GT71 (4): 79899; 55747; 66876; 42370
GT76 (1): 44028
GT90 (4): 17807; 80861; 67190; 74316
GTnc (6): 68781; 63210; 90899; 69331; 52605; 84274
PL3 (1): 16114
PL7 (1): 41090
PL42 (1): 89455
CE1 (1): 38772
CE4 (3): 63886; 46908; 51963
CE5 (2): 71949; 63912
CE9 (2): 39310; 54263
CE16 (2): 78169; 72380
CEnc (3): 71341; 62205; 38571
AA1 (14): 63605; 72672; 54208; 60810; 66308; 79341; 65526; 70186; 78209; 89838; 85453; 57481; 51791; 64253
AA2 (3): 59642; 44622; 67586
AA3 (20): 77378; 71076; 61425; 73034; 49063; 62659; 91765; 84827; 48499; 63096; 86387; 44784; 58563; 67604; 40927; 46181; 83630; 55397; 40746; 81541
AA4 (6): 66855; 44329; 61787; 78904; 52476; 69350
AA6 (2): 80860; 65229
AA7 (1): 58466
AA9 (2): 83212; 72292
AA11 (5): 65716; 67778; 45860; 40901; 70630
AA12 (1): 68618
AA16 (1): 38915
CBM1+GH5 (1): 67526
CBM18+CBM18+GH18 (3): 74885; 81397; 78576
CBM18+CE4 (1): 87554
CBM18+GH16 (1): 42292
CBM18+GH18 (3): 63816; 77963; 66868
CBM21 (1): 77346
CBM24+CBM24 (1): 76577
CBM38+GH32 (1): 52618
CBM48 (2): 42474; 55366
CBM48+GH13 (1): 76777
CBM50 (1): 72763
CBM50+CBM18+CBM18+CBM18 (1): 43304
CBM50+CBM50 (1): 72755
CBM50+CBM50+CBM18+GH18 (2): 66065; 62560
CBM50+CBM50+CBM50 (2): 46343; 81836
CBM50+CBM50+CBM50+CBM50+CBM50 (1): 70969
CBM63 (1): 31846
CBM87+CE18 (1): 44753